Regulon: Sobic.002G225700 targets (part 1 of 2)
Species: Sorghum bicolor
Database: PlantRegMap
Method: promoter scan with the factor's binding motif, no further support

Genes with the motif in their promoter (2247):
Sobic.001G001132 Sobic.001G002900 Sobic.001G007200 Sobic.001G007300 Sobic.001G008100 Sobic.001G010000 Sobic.001G010400 Sobic.001G011100 Sobic.001G012800 Sobic.001G013400 Sobic.001G015000 Sobic.001G016000 Sobic.001G016201 Sobic.001G016300 Sobic.001G017600 Sobic.001G017700 Sobic.001G018700 Sobic.001G019000 Sobic.001G021000 Sobic.001G022500 Sobic.001G022600 Sobic.001G025800 Sobic.001G027000 Sobic.001G027800 Sobic.001G029000
Sobic.001G033900 Sobic.001G035900 Sobic.001G036050 Sobic.001G039000 Sobic.001G040600 Sobic.001G041800 Sobic.001G047100 Sobic.001G048500 Sobic.001G050300 Sobic.001G052800 Sobic.001G053700 Sobic.001G059100 Sobic.001G061900 Sobic.001G062500 Sobic.001G062900 Sobic.001G063100 Sobic.001G063300 Sobic.001G067000 Sobic.001G067500 Sobic.001G070200 Sobic.001G075000 Sobic.001G075950 Sobic.001G078900 Sobic.001G088500 Sobic.001G089850
Sobic.001G089900 Sobic.001G095100 Sobic.001G096100 Sobic.001G096200 Sobic.001G097300 Sobic.001G099800 Sobic.001G100501 Sobic.001G100800 Sobic.001G100900 Sobic.001G102100 Sobic.001G102800 Sobic.001G102901 Sobic.001G103500 Sobic.001G103600 Sobic.001G105700 Sobic.001G107150 Sobic.001G108800 Sobic.001G111900 Sobic.001G113000 Sobic.001G113200 Sobic.001G121200 Sobic.001G123800 Sobic.001G123900 Sobic.001G125800 Sobic.001G128800
Sobic.001G129650 Sobic.001G131200 Sobic.001G136000 Sobic.001G136150 Sobic.001G138200 Sobic.001G138400 Sobic.001G142100 Sobic.001G142400 Sobic.001G142600 Sobic.001G145100 Sobic.001G146200 Sobic.001G148450 Sobic.001G149201 Sobic.001G150066 Sobic.001G152200 Sobic.001G152500 Sobic.001G153200 Sobic.001G154300 Sobic.001G155700 Sobic.001G157300 Sobic.001G159300 Sobic.001G162900 Sobic.001G167200 Sobic.001G167800 Sobic.001G168000
Sobic.001G168100 Sobic.001G168700 Sobic.001G170700 Sobic.001G171800 Sobic.001G171850 Sobic.001G172200 Sobic.001G176200 Sobic.001G177700 Sobic.001G178100 Sobic.001G178200 Sobic.001G179800 Sobic.001G181800 Sobic.001G181900 Sobic.001G185000 Sobic.001G186401 Sobic.001G186500 Sobic.001G186925 Sobic.001G188500 Sobic.001G188800 Sobic.001G191000 Sobic.001G191100 Sobic.001G191700 Sobic.001G197400 Sobic.001G198400 Sobic.001G198500
Sobic.001G201200 Sobic.001G205600 Sobic.001G206300 Sobic.001G211750 Sobic.001G212200 Sobic.001G213300 Sobic.001G215000 Sobic.001G215100 Sobic.001G215500 Sobic.001G217900 Sobic.001G223000 Sobic.001G223300 Sobic.001G223550 Sobic.001G224000 Sobic.001G226900 Sobic.001G227200 Sobic.001G228900 Sobic.001G237900 Sobic.001G238600 Sobic.001G243800 Sobic.001G244700 Sobic.001G246001 Sobic.001G246101 Sobic.001G246800 Sobic.001G246900
Sobic.001G249233 Sobic.001G253750 Sobic.001G254200 Sobic.001G255200 Sobic.001G255866 Sobic.001G260701 Sobic.001G261468 Sobic.001G261480 Sobic.001G261525 Sobic.001G261597 Sobic.001G261900 Sobic.001G262000 Sobic.001G262500 Sobic.001G264901 Sobic.001G271500 Sobic.001G272100 Sobic.001G272300 Sobic.001G276200 Sobic.001G279300 Sobic.001G281500 Sobic.001G281600 Sobic.001G282900 Sobic.001G284500 Sobic.001G284700 Sobic.001G284900
Sobic.001G286050 Sobic.001G290200 Sobic.001G294700 Sobic.001G295800 Sobic.001G297600 Sobic.001G297966 Sobic.001G300066 Sobic.001G300800 Sobic.001G300900 Sobic.001G301700 Sobic.001G304900 Sobic.001G305400 Sobic.001G306700 Sobic.001G307900 Sobic.001G316100 Sobic.001G316700 Sobic.001G319350 Sobic.001G319700 Sobic.001G321700 Sobic.001G323101 Sobic.001G325600 Sobic.001G325700 Sobic.001G326100 Sobic.001G330000 Sobic.001G330200
Sobic.001G330850 Sobic.001G331800 Sobic.001G335201 Sobic.001G335400 Sobic.001G342700 Sobic.001G346200 Sobic.001G347100 Sobic.001G348100 Sobic.001G350100 Sobic.001G351900 Sobic.001G354000 Sobic.001G356200 Sobic.001G356800 Sobic.001G357800 Sobic.001G361700 Sobic.001G361750 Sobic.001G362300 Sobic.001G362400 Sobic.001G363000 Sobic.001G366300 Sobic.001G366500 Sobic.001G366900 Sobic.001G371650 Sobic.001G372200 Sobic.001G372600
Sobic.001G376501 Sobic.001G377400 Sobic.001G377700 Sobic.001G386300 Sobic.001G388700 Sobic.001G396050 Sobic.001G398300 Sobic.001G401200 Sobic.001G401500 Sobic.001G403350 Sobic.001G407000 Sobic.001G407100 Sobic.001G408200 Sobic.001G409800 Sobic.001G409850 Sobic.001G409900 Sobic.001G410900 Sobic.001G413900 Sobic.001G415700 Sobic.001G417500 Sobic.001G417600 Sobic.001G420400 Sobic.001G424066 Sobic.001G424650 Sobic.001G434200
Sobic.001G435600 Sobic.001G436450 Sobic.001G437400 Sobic.001G438100 Sobic.001G438300 Sobic.001G438500 Sobic.001G438800 Sobic.001G442700 Sobic.001G444800 Sobic.001G447300 Sobic.001G448700 Sobic.001G449400 Sobic.001G453400 Sobic.001G454401 Sobic.001G457100 Sobic.001G460500 Sobic.001G460700 Sobic.001G463301 Sobic.001G466800 Sobic.001G467300 Sobic.001G471400 Sobic.001G472200 Sobic.001G472301 Sobic.001G475701 Sobic.001G476800
Sobic.001G477650 Sobic.001G479900 Sobic.001G481300 Sobic.001G482500 Sobic.001G484100 Sobic.001G485000 Sobic.001G492600 Sobic.001G493400 Sobic.001G494800 Sobic.001G494900 Sobic.001G495100 Sobic.001G498900 Sobic.001G502300 Sobic.001G504100 Sobic.001G504800 Sobic.001G508800 Sobic.001G513100 Sobic.001G513300 Sobic.001G513400 Sobic.001G515100 Sobic.001G515200 Sobic.001G517100 Sobic.001G517200 Sobic.001G518900 Sobic.001G520900
Sobic.001G522500 Sobic.001G523000 Sobic.001G523500 Sobic.001G529000 Sobic.001G530700 Sobic.001G530800 Sobic.001G530900 Sobic.001G531500 Sobic.001G533800 Sobic.001G534132 Sobic.001G535100 Sobic.001G536600 Sobic.001G536700 Sobic.001G537100 Sobic.001G538425 Sobic.001G540900 Sobic.001G541000 Sobic.001G541100 Sobic.001G543400 Sobic.002G001100 Sobic.002G003601 Sobic.002G005000 Sobic.002G006100 Sobic.002G007000 Sobic.002G007600
Sobic.002G008600 Sobic.002G008701 Sobic.002G009100 Sobic.002G009500 Sobic.002G009800 Sobic.002G010150 Sobic.002G010600 Sobic.002G014032 Sobic.002G014100 Sobic.002G014300 Sobic.002G014400 Sobic.002G014600 Sobic.002G015000 Sobic.002G015700 Sobic.002G015900 Sobic.002G016600 Sobic.002G016700 Sobic.002G016800 Sobic.002G016900 Sobic.002G017000 Sobic.002G017900 Sobic.002G018600 Sobic.002G019300 Sobic.002G019400 Sobic.002G020400
Sobic.002G021500 Sobic.002G021600 Sobic.002G027800 Sobic.002G029000 Sobic.002G029200 Sobic.002G029800 Sobic.002G030800 Sobic.002G033600 Sobic.002G033900 Sobic.002G034500 Sobic.002G034700 Sobic.002G034900 Sobic.002G035700 Sobic.002G037000 Sobic.002G037200 Sobic.002G037400 Sobic.002G037600 Sobic.002G038300 Sobic.002G038600 Sobic.002G038733 Sobic.002G039900 Sobic.002G042900 Sobic.002G043500 Sobic.002G043700 Sobic.002G044000
Sobic.002G045900 Sobic.002G046300 Sobic.002G046500 Sobic.002G050000 Sobic.002G052400 Sobic.002G054400 Sobic.002G054901 Sobic.002G055100 Sobic.002G055300 Sobic.002G055600 Sobic.002G058300 Sobic.002G059300 Sobic.002G059866 Sobic.002G060200 Sobic.002G060700 Sobic.002G061600 Sobic.002G061800 Sobic.002G062500 Sobic.002G063900 Sobic.002G064700 Sobic.002G065600 Sobic.002G068600 Sobic.002G069100 Sobic.002G069400 Sobic.002G071100
Sobic.002G073100 Sobic.002G073200 Sobic.002G074500 Sobic.002G074900 Sobic.002G076400 Sobic.002G076600 Sobic.002G076866 Sobic.002G077600 Sobic.002G077900 Sobic.002G082350 Sobic.002G084500 Sobic.002G084600 Sobic.002G085800 Sobic.002G089700 Sobic.002G091400 Sobic.002G091600 Sobic.002G091800 Sobic.002G092050 Sobic.002G092300 Sobic.002G095300 Sobic.002G096600 Sobic.002G097300 Sobic.002G098600 Sobic.002G099866 Sobic.002G100766
Sobic.002G101200 Sobic.002G101700 Sobic.002G103100 Sobic.002G103700 Sobic.002G104900 Sobic.002G105700 Sobic.002G105900 Sobic.002G106900 Sobic.002G110300 Sobic.002G111800 Sobic.002G112700 Sobic.002G115000 Sobic.002G116300 Sobic.002G116500 Sobic.002G117700 Sobic.002G119800 Sobic.002G122800 Sobic.002G124400 Sobic.002G124900 Sobic.002G126200 Sobic.002G128700 Sobic.002G128750 Sobic.002G129100 Sobic.002G129800 Sobic.002G130350
Sobic.002G131400 Sobic.002G131500 Sobic.002G132600 Sobic.002G133300 Sobic.002G133900 Sobic.002G134400 Sobic.002G136300 Sobic.002G136400 Sobic.002G139750 Sobic.002G140100 Sobic.002G140500 Sobic.002G141450 Sobic.002G142000 Sobic.002G142132 Sobic.002G142700 Sobic.002G143700 Sobic.002G144025 Sobic.002G144600 Sobic.002G148166 Sobic.002G151400 Sobic.002G153400 Sobic.002G154400 Sobic.002G155200 Sobic.002G156900 Sobic.002G162601
Sobic.002G163700 Sobic.002G164800 Sobic.002G164866 Sobic.002G165900 Sobic.002G166600 Sobic.002G166700 Sobic.002G170740 Sobic.002G170900 Sobic.002G171300 Sobic.002G171400 Sobic.002G172600 Sobic.002G172800 Sobic.002G173100 Sobic.002G173400 Sobic.002G174801 Sobic.002G175300 Sobic.002G176900 Sobic.002G179400 Sobic.002G179700 Sobic.002G179800 Sobic.002G181400 Sobic.002G182701 Sobic.002G183750 Sobic.002G184300 Sobic.002G184700
Sobic.002G185200 Sobic.002G186100 Sobic.002G186600 Sobic.002G188200 Sobic.002G191500 Sobic.002G191800 Sobic.002G192101 Sobic.002G193500 Sobic.002G194201 Sobic.002G197000 Sobic.002G197500 Sobic.002G197800 Sobic.002G198200 Sobic.002G202200 Sobic.002G203300 Sobic.002G204200 Sobic.002G204800 Sobic.002G206400 Sobic.002G206900 Sobic.002G207400 Sobic.002G207500 Sobic.002G207601 Sobic.002G207700 Sobic.002G208850 Sobic.002G209300
Sobic.002G213100 Sobic.002G216700 Sobic.002G217133 Sobic.002G220700 Sobic.002G221500 Sobic.002G223900 Sobic.002G227100 Sobic.002G227300 Sobic.002G229700 Sobic.002G229900 Sobic.002G232800 Sobic.002G233000 Sobic.002G234600 Sobic.002G234700 Sobic.002G241900 Sobic.002G242100 Sobic.002G243200 Sobic.002G244700 Sobic.002G246800 Sobic.002G246900 Sobic.002G249101 Sobic.002G249900 Sobic.002G251300 Sobic.002G255901 Sobic.002G256700
Sobic.002G256800 Sobic.002G262250 Sobic.002G262300 Sobic.002G263800 Sobic.002G267500 Sobic.002G273400 Sobic.002G274000 Sobic.002G274100 Sobic.002G274400 Sobic.002G274900 Sobic.002G275500 Sobic.002G275700 Sobic.002G277100 Sobic.002G278600 Sobic.002G279700 Sobic.002G279800 Sobic.002G280400 Sobic.002G280600 Sobic.002G280700 Sobic.002G280950 Sobic.002G281700 Sobic.002G281850 Sobic.002G281900 Sobic.002G283400 Sobic.002G290000
Sobic.002G290300 Sobic.002G292300 Sobic.002G292900 Sobic.002G293600 Sobic.002G294300 Sobic.002G295100 Sobic.002G295200 Sobic.002G295400 Sobic.002G295600 Sobic.002G298201 Sobic.002G299000 Sobic.002G300800 Sobic.002G302000 Sobic.002G302200 Sobic.002G303800 Sobic.002G304100 Sobic.002G305100 Sobic.002G305900 Sobic.002G306201 Sobic.002G307000 Sobic.002G307100 Sobic.002G309100 Sobic.002G314200 Sobic.002G317100 Sobic.002G317500
Sobic.002G318900 Sobic.002G322000 Sobic.002G322100 Sobic.002G323800 Sobic.002G324801 Sobic.002G325300 Sobic.002G325400 Sobic.002G329700 Sobic.002G333200 Sobic.002G334200 Sobic.002G334500 Sobic.002G336400 Sobic.002G336500 Sobic.002G338400 Sobic.002G343200 Sobic.002G343901 Sobic.002G346200 Sobic.002G346250 Sobic.002G347000 Sobic.002G347800 Sobic.002G348100 Sobic.002G349600 Sobic.002G350000 Sobic.002G351200 Sobic.002G352700
Sobic.002G353500 Sobic.002G355100 Sobic.002G356800 Sobic.002G357500 Sobic.002G357950 Sobic.002G358000 Sobic.002G358900 Sobic.002G361001 Sobic.002G362200 Sobic.002G364600 Sobic.002G365400 Sobic.002G365900 Sobic.002G368200 Sobic.002G368800 Sobic.002G369701 Sobic.002G373950 Sobic.002G374700 Sobic.002G381750 Sobic.002G381900 Sobic.002G390200 Sobic.002G390300 Sobic.002G390700 Sobic.002G391900 Sobic.002G393400 Sobic.002G394466
Sobic.002G395801 Sobic.002G396000 Sobic.002G398600 Sobic.002G403200 Sobic.002G404400 Sobic.002G404600 Sobic.002G405800 Sobic.002G407100 Sobic.002G408800 Sobic.002G408900 Sobic.002G409200 Sobic.002G411300 Sobic.002G411500 Sobic.002G412100 Sobic.002G414600 Sobic.002G416000 Sobic.002G417201 Sobic.002G418900 Sobic.002G419600 Sobic.002G420000 Sobic.002G421300 Sobic.002G422100 Sobic.002G426501 Sobic.002G426600 Sobic.002G427550
Sobic.002G428800 Sobic.002G429700 Sobic.002G431700 Sobic.003G001800 Sobic.003G001901 Sobic.003G003800 Sobic.003G005266 Sobic.003G005400 Sobic.003G006800 Sobic.003G008000 Sobic.003G009300 Sobic.003G009800 Sobic.003G010500 Sobic.003G010700 Sobic.003G014832 Sobic.003G015800 Sobic.003G015900 Sobic.003G016300 Sobic.003G016500 Sobic.003G017500 Sobic.003G018150 Sobic.003G018700 Sobic.003G023200 Sobic.003G024000 Sobic.003G025500
Sobic.003G027600 Sobic.003G027700 Sobic.003G028400 Sobic.003G032450 Sobic.003G034250 Sobic.003G038400 Sobic.003G038600 Sobic.003G039300 Sobic.003G039800 Sobic.003G041500 Sobic.003G042400 Sobic.003G043700 Sobic.003G044200 Sobic.003G044600 Sobic.003G045200 Sobic.003G045400 Sobic.003G045450 Sobic.003G047400 Sobic.003G049200 Sobic.003G049500 Sobic.003G051200 Sobic.003G051800 Sobic.003G052700 Sobic.003G054500 Sobic.003G054600
Sobic.003G056400 Sobic.003G059450 Sobic.003G060500 Sobic.003G060900 Sobic.003G061600 Sobic.003G062900 Sobic.003G063500 Sobic.003G063600 Sobic.003G064000 Sobic.003G064400 Sobic.003G066000 Sobic.003G066100 Sobic.003G068150 Sobic.003G072566 Sobic.003G073133 Sobic.003G073540 Sobic.003G076001 Sobic.003G076700 Sobic.003G079775 Sobic.003G086900 Sobic.003G087400 Sobic.003G087900 Sobic.003G089801 Sobic.003G091200 Sobic.003G091500
Sobic.003G092200 Sobic.003G092800 Sobic.003G093100 Sobic.003G093800 Sobic.003G093900 Sobic.003G096600 Sobic.003G096750 Sobic.003G097500 Sobic.003G101400 Sobic.003G102000 Sobic.003G104100 Sobic.003G105300 Sobic.003G105600 Sobic.003G106800 Sobic.003G107000 Sobic.003G108600 Sobic.003G109832 Sobic.003G110866 Sobic.003G110932 Sobic.003G112800 Sobic.003G113100 Sobic.003G115266 Sobic.003G115332 Sobic.003G122500 Sobic.003G123200
Sobic.003G124600 Sobic.003G125751 Sobic.003G126600 Sobic.003G127400 Sobic.003G128600 Sobic.003G130500 Sobic.003G133201 Sobic.003G133700 Sobic.003G133800 Sobic.003G134700 Sobic.003G134800 Sobic.003G137000 Sobic.003G137300 Sobic.003G138200 Sobic.003G138600 Sobic.003G139600 Sobic.003G140900 Sobic.003G143600 Sobic.003G144950 Sobic.003G145300 Sobic.003G146600 Sobic.003G148900 Sobic.003G149700 Sobic.003G151000 Sobic.003G151900
Sobic.003G153000 Sobic.003G154600 Sobic.003G154800 Sobic.003G154900 Sobic.003G156200 Sobic.003G159200 Sobic.003G159500 Sobic.003G160200 Sobic.003G163900 Sobic.003G164600 Sobic.003G167825 Sobic.003G169800 Sobic.003G174100 Sobic.003G176600 Sobic.003G178200 Sobic.003G179100 Sobic.003G180200 Sobic.003G181400 Sobic.003G183100 Sobic.003G183200 Sobic.003G184699 Sobic.003G186200 Sobic.003G186350 Sobic.003G190701 Sobic.003G192100
Sobic.003G198701 Sobic.003G199900 Sobic.003G200400 Sobic.003G207500 Sobic.003G207900 Sobic.003G211700 Sobic.003G213700 Sobic.003G213800 Sobic.003G214300 Sobic.003G216232 Sobic.003G218200 Sobic.003G219300 Sobic.003G219400 Sobic.003G219600 Sobic.003G219700 Sobic.003G221600 Sobic.003G221900 Sobic.003G222000 Sobic.003G222800 Sobic.003G224400 Sobic.003G225000 Sobic.003G226000 Sobic.003G229200 Sobic.003G230500 Sobic.003G231100
Sobic.003G232100 Sobic.003G233800 Sobic.003G234101 Sobic.003G235200 Sobic.003G237201 Sobic.003G238400 Sobic.003G239700 Sobic.003G241100 Sobic.003G241200 Sobic.003G243000 Sobic.003G243200 Sobic.003G243900 Sobic.003G245201 Sobic.003G248901 Sobic.003G250900 Sobic.003G252300 Sobic.003G253400 Sobic.003G254900 Sobic.003G257400 Sobic.003G258200 Sobic.003G258300 Sobic.003G258400 Sobic.003G267200 Sobic.003G272500 Sobic.003G275501
Sobic.003G276200 Sobic.003G276500 Sobic.003G281500 Sobic.003G281600 Sobic.003G283900 Sobic.003G286700 Sobic.003G291050 Sobic.003G291600 Sobic.003G292300 Sobic.003G296700 Sobic.003G297300 Sobic.003G299400 Sobic.003G300000 Sobic.003G305800 Sobic.003G309050 Sobic.003G312000 Sobic.003G316350 Sobic.003G319400 Sobic.003G320300 Sobic.003G321101 Sobic.003G322300 Sobic.003G323000 Sobic.003G336200 Sobic.003G337500 Sobic.003G338500
Sobic.003G342000 Sobic.003G343700 Sobic.003G345600 Sobic.003G346700 Sobic.003G347400 Sobic.003G347520 Sobic.003G350900 Sobic.003G351300 Sobic.003G351401 Sobic.003G354300 Sobic.003G354850 Sobic.003G355800 Sobic.003G356850 Sobic.003G361600 Sobic.003G362000 Sobic.003G363700 Sobic.003G363800 Sobic.003G372950 Sobic.003G378400 Sobic.003G379450 Sobic.003G380700 Sobic.003G380800 Sobic.003G382300 Sobic.003G382500 Sobic.003G384900
Sobic.003G386350 Sobic.003G388150 Sobic.003G388251 Sobic.003G388500 Sobic.003G390300 Sobic.003G396400 Sobic.003G396800 Sobic.003G399166 Sobic.003G402200 Sobic.003G403300 Sobic.003G405300 Sobic.003G406900 Sobic.003G409700 Sobic.003G409800 Sobic.003G413000 Sobic.003G417900 Sobic.003G420000 Sobic.003G421700 Sobic.003G426600 Sobic.003G426800 Sobic.003G429700 Sobic.003G429800 Sobic.003G433000 Sobic.003G433600 Sobic.003G434300
Sobic.003G434500 Sobic.003G435300 Sobic.003G435600 Sobic.003G438500 Sobic.003G439700 Sobic.003G440001 Sobic.003G440600 Sobic.003G441301 Sobic.003G441400 Sobic.003G441500 Sobic.003G443100 Sobic.003G445100 Sobic.004G002000 Sobic.004G002100 Sobic.004G003000 Sobic.004G003401 Sobic.004G004200 Sobic.004G004800 Sobic.004G012700 Sobic.004G012800 Sobic.004G014200 Sobic.004G014900 Sobic.004G015550 Sobic.004G015600 Sobic.004G018400
Sobic.004G018500 Sobic.004G019500 Sobic.004G020700 Sobic.004G022500 Sobic.004G023500 Sobic.004G023600 Sobic.004G024350 Sobic.004G025300 Sobic.004G025400 Sobic.004G026900 Sobic.004G027300 Sobic.004G030400 Sobic.004G030800 Sobic.004G031800 Sobic.004G032200 Sobic.004G032400 Sobic.004G035750 Sobic.004G035800 Sobic.004G038400 Sobic.004G040400 Sobic.004G042700 Sobic.004G044100 Sobic.004G045300 Sobic.004G047001 Sobic.004G047800
Sobic.004G050200 Sobic.004G050400 Sobic.004G051401 Sobic.004G051500 Sobic.004G053500 Sobic.004G056600 Sobic.004G057800 Sobic.004G062900 Sobic.004G065100 Sobic.004G066700 Sobic.004G067200 Sobic.004G073166 Sobic.004G073300 Sobic.004G075900 Sobic.004G076732 Sobic.004G077600 Sobic.004G078400 Sobic.004G079800 Sobic.004G080901 Sobic.004G081701 Sobic.004G081800 Sobic.004G082600 Sobic.004G082700 Sobic.004G084300 Sobic.004G084400
Sobic.004G086150 Sobic.004G087050 Sobic.004G088100 Sobic.004G088600 Sobic.004G088700 Sobic.004G088800 Sobic.004G088900 Sobic.004G089901 Sobic.004G092350 Sobic.004G092600 Sobic.004G093100 Sobic.004G093300 Sobic.004G094200 Sobic.004G095300 Sobic.004G099800 Sobic.004G100500 Sobic.004G101700 Sobic.004G102000 Sobic.004G104300 Sobic.004G106200 Sobic.004G106900 Sobic.004G107600 Sobic.004G108001 Sobic.004G110200 Sobic.004G113400
Sobic.004G115350 Sobic.004G117900 Sobic.004G120000 Sobic.004G120100 Sobic.004G120200 Sobic.004G120233 Sobic.004G120300 Sobic.004G121700 Sobic.004G121800 Sobic.004G123000 Sobic.004G123400 Sobic.004G127132 Sobic.004G129300 Sobic.004G130200 Sobic.004G130700 Sobic.004G131800 Sobic.004G132800 Sobic.004G133000 Sobic.004G136701 Sobic.004G137801 Sobic.004G138800 Sobic.004G142700 Sobic.004G143900 Sobic.004G144433 Sobic.004G144600
Sobic.004G146300 Sobic.004G153300 Sobic.004G153800 Sobic.004G156800 Sobic.004G161501 Sobic.004G161650 Sobic.004G162500 Sobic.004G162600 Sobic.004G162900 Sobic.004G164700 Sobic.004G168200 Sobic.004G168900 Sobic.004G171350 Sobic.004G172500 Sobic.004G173900 Sobic.004G174800 Sobic.004G175000 Sobic.004G176400 Sobic.004G176500 Sobic.004G178400 Sobic.004G181100 Sobic.004G182000 Sobic.004G183501 Sobic.004G184101 Sobic.004G184500
Sobic.004G184900 Sobic.004G185000 Sobic.004G185400 Sobic.004G185500 Sobic.004G185600 Sobic.004G186200 Sobic.004G186800 Sobic.004G188900 Sobic.004G191100 Sobic.004G193000 Sobic.004G193350 Sobic.004G202600 Sobic.004G203100 Sobic.004G203150 Sobic.004G205200 Sobic.004G205300 Sobic.004G206300 Sobic.004G206500 Sobic.004G207766 Sobic.004G207800 Sobic.004G210601 Sobic.004G210800 Sobic.004G213500 Sobic.004G213900 Sobic.004G221500
